Protein translocation > endoplasmic reticulum > co-translational insertion system > SRP (signal recognition particle) receptor complex
Cenchrus purpureus, MapMan bin assignment (PLAZA 5.0)

Identifier: 23.3.1.2
Parent bin: Protein translocation > endoplasmic reticulum > co-translational insertion system
Child terms with annotated genes: Protein translocation > endoplasmic reticulum > co-translational insertion system > SRP (signal recognition particle) receptor complex > component SR-alpha (6); Protein translocation > endoplasmic reticulum > co-translational insertion system > SRP (signal recognition particle) receptor complex > component SR-beta (6)

Protein translocation > endoplasmic reticulum > co-translational insertion system > SRP (signal recognition particle) receptor complex > component SR-alpha (6):
GWHGAORA039449, GWHGAORA004371, GWHGAORA039378, GWHGAORA054110, GWHGAORA054060, GWHGAORA004384

Protein translocation > endoplasmic reticulum > co-translational insertion system > SRP (signal recognition particle) receptor complex > component SR-beta (6):
GWHGAORA056276, GWHGAORA031499, GWHGAORA044910, GWHGAORA056270, GWHGAORA027831, GWHGAORA027853
